Organism: Mycosarcoma maydis. Proteins placed by automatic annotation (unreviewed entries).

Sub-pathway: (R)-mevalonate from acetyl-CoA
Step 3 of 3: hydroxymethylglutaryl-CoA reductase (NADPH) (EC 1.1.1.34). Genes: UMAG_15002 (A0A0D1E3E8)
  (R)-mevalonate + 2 NADP(+) + CoA = (3S)-3-hydroxy-3-methylglutaryl-CoA + 2 NADPH + 2 H(+) [RHEA:15989]

Pathway: (R)-mevalonate biosynthesis (metabolic intermediate biosynthesis) in Mycosarcoma maydis.
